A KEGG organism pathway
Organism: Brevibacillus borstelensis (Prokaryotes > Bacteria > Bacilli > Brevibacillus)
Derived from the reference map by orthology, which does not show that the pathway is active here.
Only part of this genome's gene assignments is listed here.

Interactions and regulation (reference wiring, genes placed by orthology):
- Sulfate/Thiosulfate is linked to the complex of cysW + cysT (relation type not given).
- Orthophosphate is linked to the complex of pstB + pstA + pstC (relation type not given).
- Fe3+ is linked to RFB14_06005 [afuB]/RFB14_13265 [afuB] (relation type not given).
- Molybdate is linked to the complex of modB + modA (relation type not given).
- L-Cystine is linked to RFB14_13520 [tcyL] (relation type not given).
- L-Arginine/L-Lysine/L-Histidine is linked to RFB14_10495 [artR] (relation type not given).
- Maltose/Maltodextrin is linked to ugpC (relation type not given).
- Betaine/Choline/L-Proline is linked to RFB14_05690 [opuC] (relation type not given).
- Galactose oligosaccharide/Cyclomaltodextrin/Maltodextrin is linked to ugpC (relation type not given).
- L-Valine/L-Leucine/L-Isoleucine is linked to the complex of RFB14_22675 [livG] + RFB14_02655 [livK] (relation type not given).
- Melibiose/Raffinose/Isomaltotriose is linked to the complex of ugpC + RFB14_06055 [msmG]/RFB14_19520 [msmG]/RFB14_23115 [msmG] (relation type not given).
- Mannitol/D-Sorbitol is linked to ugpC (relation type not given).
- Sucrose/Maltose/alpha,alpha-Trehalose is linked to ugpC (relation type not given).
- Oligopeptide is linked to the complex of RFB14_09445 [oppC] + RFB14_09435 [oppA] group (RFB14_09435 [oppA], RFB14_15085 [oppA], RFB14_17015 [oppA], RFB14_23405 [oppA]) (relation type not given).
- Cellobiose is linked to ugpC (relation type not given).
- alpha-1,5-L-Arabinobiose/alpha-1,5-L-Arabinotriose/alpha-1,5-L-Arabinotetraose is linked to ugpC (relation type not given).
- Chitobiose is linked to ugpC (relation type not given).
- D-Glucose/D-Mannose is linked to ugpC (relation type not given).
- Adenosine/Inosine/Uridine is linked to the complex of RFB14_01235 [bmpA] + RFB14_01250 [nupC] + RFB14_11500 [nupB] (relation type not given).
- Zinc cation is linked to RFB14_25945 [znuA] (relation type not given).
- Zinc cation/Manganese/Fe2+ is linked to the complex of RFB14_16280 [troB] + RFB14_16290 [troD] + RFB14_16285 [troC] (relation type not given).
- AI-2/D-Ribose/D-Xylose is linked to RFB14_09305 [rbsB] (relation type not given).
- Cobalt ion is linked to the complex of cbiQ + RFB14_04295 [cbiO] (relation type not given).
- Nickel is linked to the complex of cbiQ + RFB14_04295 [cbiO] (relation type not given).
- Biotin is linked to RFB14_01355 [ecfA1] (relation type not given).

Genes:
- RFB14_22675: ABC transporter ATP-binding protein [K01995]
- RFB14_02655: branched-chain amino acid ABC transporter substrate-binding protein [K01999]
- RFB14_04295: ABC transporter ATP-binding protein [K02006]
- cbiQ (RFB14_04290): cobalt/nickel transport system permease protein [K02008]
- RFB14_06005: putative 2-aminoethylphosphonate ABC transporter permease subunit [K02011]
- RFB14_13265: putative 2-aminoethylphosphonate ABC transporter permease subunit [K02011]
- modB (RFB14_15585): molybdate transport system permease protein [K02018]
- modA (RFB14_15580): molybdate transport system substrate-binding protein [K02020]
- pstB (RFB14_23315): phosphate transport system ATP-binding protein [K02036; EC 7.3.2.1]
- pstC (RFB14_23325): phosphate transport system permease protein [K02037]
- pstA (RFB14_23320): phosphate transport system permease protein [K02038]
- cysT (RFB14_14215): sulfate/thiosulfate transport system permease protein [K02046]
- cysW (RFB14_14210): sulfate/thiosulfate transport system permease protein [K02047]
- RFB14_05690: glycine betaine ABC transporter substrate-binding protein [K05845]
- rbsD (RFB14_09310): D-ribose pyranase [K06726; EC 5.4.99.62]
- RFB14_01235: BMP family protein [K07335]
- ftsX (RFB14_02405): cell division transport system permease protein [K09811]
- ftsE (RFB14_02400): cell division transport system ATP-binding protein [K09812]
- RFB14_25945: zinc ABC transporter substrate-binding protein [K09815]
- ugpC (RFB14_16345): multiple sugar transport system ATP-binding protein [K10112; EC 7.5.2.-]
- RFB14_06055: carbohydrate ABC transporter permease [K10119]
- RFB14_19520: carbohydrate ABC transporter permease [K10119]
- RFB14_23115: carbohydrate ABC transporter permease [K10119]
- RFB14_09305: substrate-binding domain-containing protein [K10439]
- RFB14_16285: metal ABC transporter permease [K11708]
- RFB14_16290: metal ABC transporter permease [K11709]
- RFB14_16280: metal ABC transporter ATP-binding protein [K11710; EC 7.2.2.5]
- RFB14_12355: ABC transporter ATP-binding protein [K14698; EC 7.-.-.-]
- RFB14_09435: peptide ABC transporter substrate-binding protein [K15580]
- RFB14_15085: peptide ABC transporter substrate-binding protein [K15580]
- RFB14_17015: peptide ABC transporter substrate-binding protein [K15580]
- RFB14_23405: peptide ABC transporter substrate-binding protein [K15580]
- RFB14_09445: ABC transporter permease [K15582]
- RFB14_01355: ATP-binding cassette domain-containing protein [K16786; EC 7.-.-.-]
- RFB14_13520: amino acid ABC transporter permease [K16958]
- RFB14_06985: ABC transporter ATP-binding protein [K18104; EC 7.6.2.2]
- abc-f (RFB14_26920): macrolide transport system ATP-binding/permease protein [K18231]
- RFB14_26415: ABC transporter permease [K19341]
- RFB14_10495: amino acid ABC transporter ATP-binding protein [K23060; EC 7.4.2.1]
- RFB14_11500: ABC transporter permease [K23535]
- RFB14_01250: ABC transporter permease [K23536]

Name of this pathway: ABC transporters - Brevibacillus borstelensis
KEGG pathway bbor02010
Class: Environmental Information Processing > Membrane transport

The ATP-binding cassette (ABC) transporters form one of the largest known protein families, and are widespread in bacteria, archaea, and eukaryotes. They couple ATP hydrolysis to active transport of a wide variety of substrates such as ions, sugars, lipids, sterols, peptides, proteins, and drugs. The structure of a prokaryotic ABC transporter usually consists of three components; typically two integral membrane proteins each having six transmembrane segments, two peripheral proteins that bind and hydrolyze ATP, and a periplasmic (or lipoprotein) substrate-binding protein. Many of the genes for the three components form operons as in fact observed in many bacterial and archaeal genomes. On the other hand, in a typical eukaryotic ABC transporter, the membrane spanning protein and the ATP-binding protein are fused, forming a multi-domain protein with the membrane-spanning domain (MSD) and the nucleotide-binding domain (NBD).
